alkane oxidation

Organism: Zea mays Oh7B
Source: MaizeGDB_E2P2_Oh7B E2P2 pathway table (computationally predicted pathway/genome database)

Identifier: PWY-2724
Synonyms: fatty acid ω-oxidation; alkane oxidation
Pathway class: Fatty Acid Degradation
Evidence in the reference record: experimental
References: PMID 10660617

Summary (from the reference record of this pathway):
Industrial important yeasts, such as Candida cloacae and Candida tropicalis, are capable of utilizing alkanes and long chain fatty acids as sole carbon sources for growth. Alkanes and long chain fatty acids are firstly metabolized through omega-oxidation. The methyl group at the end of the molecule (the omega carbon) is firstly oxidized to a hydroxyl group, then to an oxo group, and finally to a carboxyl group. The long chain dicarboxylates derived from omega-oxidation then enter the beta-oxidation pathway for further degradation. In Candida cloacae and Candida tropicalis, the oxidation of the omega-hydroxy group of the intermediate omega-alcohol, or omega-hydroxy fatty acid, is catalyzed by an alcohol oxidase. This differs from what is known of omega oxidation in other species including animals and certain alkane-, or fatty acid-, utilizing bacteria. In those organisms, the conversion is catalyzed by an alcohol dehydrogenase. The finding of the potential Arabidopsis homologous of the yeast alcohol oxidase suggests that plants may also operate such an omega oxidation pathway. Confirmation of the hypothesis awaits the functional characterization of the homologous and the identification of other enzymes involved in the pathway. The role of the pathway in plants is probably in wax biosynthesis, rather than in fatty acid degradation.

Steps:
1. an alkane + dioxygen + a reduced [NADPH-hemoprotein reductase] => a long-chain fatty alcohol + an oxidized [NADPH-hemoprotein reductase] + H2O (EC 1.14.14; RXN-4443)
   no enzyme is linked to this step in the database
2. a long-chain fatty alcohol + dioxygen => a fatty aldehyde + hydrogen peroxide (EC 1.1.3.20; RXN-4444)
   enzyme: long-chain-alcohol oxidase, encoded by Zm00038ab047570, Zm00038ab047610, Zm00038ab187620
3. a fatty aldehyde + NAD+ + H2O => a fatty acid + NADH + 2 H+ (EC 1.2.1.3; RXN-4142)
   enzyme: aldehyde dehydrogenase (NAD(+)), encoded by Zm00038ab192810, Zm00038ab338920, Zm00038ab396260
4. a fatty acid + dioxygen + NADPH + H+ => an ω-hydroxy fatty acid + NADP+ + H2O (EC 1.14.13; RXN-4464)
   no enzyme is linked to this step in the database
5. an ω-hydroxy fatty acid + dioxygen => an ω-oxo fatty acid + hydrogen peroxide (EC 1.1.3; RXN-4465)
   no enzyme is linked to this step in the database
6. an ω-oxo fatty acid + H2O + NAD+ => an α,ω-dicarboxylate + NADH + 2 H+ (EC 1.2.1; RXN-4466)
   no enzyme is linked to this step in the database

Genes (6): Zm00038ab047570, Zm00038ab047610, Zm00038ab187620, Zm00038ab192810, Zm00038ab338920, Zm00038ab396260
